Carbohydrate-active enzymes of one genome, by CAZy family (locus or protein name [GenBank protein]).
Glycoside Hydrolases (GH) in 57 proteins; GlycosylTransferases (GT) in 37 proteins; Carbohydrate Esterases (CE) in 3 proteins; Carbohydrate-Binding Modules (CBM) in 16 proteins

GH2 (3): MWN52_15020 [WJI14924.1]; MWN52_01745 [WJI16055.1]; MWN52_06740 [WJI16954.1]
GH3 (4): MWN52_08225 [WJI17220.1]; MWN52_06555 (NagZ) [WJI16922.1]; MWN52_19400 (BglX) [WJI15711.1]; MWN52_07590 [WJI17108.1]
GH5 (3): MWN52_00825 [WJI17743.1]; MWN52_00830 [WJI15892.1]; MWN52_02725 [WJI16239.1]
GH5+CBM6 (1): MWN52_15770 [WJI15056.1]
GH13 (4): MWN52_11790 [WJI17637.1]; MWN52_16955 (TreY) [WJI15279.1]; MWN52_18935 [WJI15633.1]; MWN52_11800 [WJI14323.1]
GH15 (3): MWN52_00765 [WJI15880.1]; MWN52_11945 [WJI14350.1]; MWN52_02455 [WJI16187.1]
GH16 (1): MWN52_15780 [WJI15058.1]
GH18 (1): MWN52_18995 [WJI15644.1]
GH20 (2): MWN52_01730 [WJI16052.1]; MWN52_17490 [WJI15372.1]
GH23 (3): MWN52_17425 [WJI15362.1]; MWN52_16910 [WJI15271.1]; MWN52_05865 [WJI16807.1]
GH23+CBM50 (2): MWN52_07860 [WJI17156.1]; MWN52_06270 [WJI16873.1]
GH27+CBM51 (1): MWN52_04720 [WJI16601.1]
GH30 (2): MWN52_00505 [WJI15830.1]; MWN52_11845 [WJI17638.1]
GH31+CBM32+CBM51 (1): MWN52_01470 [WJI16006.1]
GH35 (1): MWN52_09835 [WJI17510.1]
GH36 (1): MWN52_04745 [WJI16606.1]
GH43 (2): MWN52_12190 [WJI14396.1]; MWN52_09815 [WJI17507.1]
GH43+CBM32 (1): MWN52_01050 [WJI15930.1]
GH73 (1): MWN52_03690 (FlgJ) [WJI16413.1]
GH77 (1): MWN52_16960 [WJI15280.1]
GH92 (3): MWN52_01880 [WJI16082.1]; MWN52_15040 [WJI17674.1]; MWN52_11570 [WJI14284.1]
GH103 (2): MWN52_18670 [WJI15586.1]; MWN52_03800 (MltB) [WJI16433.1]
GH109 (1): MWN52_01460 [WJI16004.1]
GH144 (1): MWN52_11440 [WJI14261.1]
GH146 (1): MWN52_09825 [WJI17508.1]
GH186 (1): MWN52_18695 [WJI15591.1]
GHnc (3): MWN52_04395 [WJI16539.1]; MWN52_06465 (MltG) [WJI16905.1]; MWN52_03805 [WJI16434.1]
GT2 (12): MWN52_03760 [WJI16427.1]; MWN52_06095 [WJI16847.1]; MWN52_15455 (MdoH) [WJI14997.1]; MWN52_15495 [WJI15004.1]; MWN52_03200 [WJI16323.1]; MWN52_13935 [WJI14719.1]; MWN52_14280 [WJI14786.1]; MWN52_17605 [WJI15393.1]; MWN52_02210 [WJI16143.1]; MWN52_02530 [WJI16202.1]; MWN52_08705 [WJI17300.1]; MWN52_02845 [WJI16261.1]
GT2+GT4 (1): MWN52_02825 [WJI16257.1]
GT4 (3): MWN52_13255 [WJI14594.1]; MWN52_14720 [WJI14865.1]; MWN52_06140 [WJI16856.1]
GT5 (1): MWN52_16975 (GlgA) [WJI15283.1]
GT9 (1): MWN52_06315 [WJI16880.1]
GT19 (1): MWN52_12135 (LpxB) [WJI14385.1]
GT20 (2): MWN52_04850 (GgpS) [WJI16623.1]; MWN52_02450 (OtsA) [WJI16186.1]
GT26 (1): MWN52_13235 [WJI14592.1]
GT30 (1): MWN52_14695 (WaaA) [WJI17672.1]
GT51 (4): MWN52_14275 (MrcB) [WJI14785.1]; MWN52_13940 (MtgA) [WJI17663.1]; MWN52_13910 [WJI14714.1]; MWN52_11305 (PbpC) [WJI14234.1]
GT70 (2): MWN52_13240 [WJI14593.1]; MWN52_14780 [WJI14877.1]
GT84+GH189+GH94 (1): MWN52_05710 [WJI17562.1]
GT94 (1): MWN52_13250 [WJI17655.1]
GT119 (2): MWN52_03365 (FtsW) [WJI16354.1]; MWN52_03795 (RodA) [WJI16432.1]
GT121 (2): MWN52_15500 [WJI15005.1]; MWN52_14715 [WJI14864.1]
GTnc (1): MWN52_03195 [WJI16322.1]
CE4 (1): MWN52_08795 (PuuE) [WJI17603.1]
CE9 (1): MWN52_17455 (NagA) [WJI15367.1]
CE11 (1): MWN52_03400 (LpxC) [WJI16360.1]
CBM5+GH18 (1): MWN52_08785 [WJI17315.1]
CBM32 (2): MWN52_14165 [WJI14763.1]; MWN52_02190 [WJI17529.1]
CBM48+GH13 (4): MWN52_16965 (TreZ) [WJI15281.1]; MWN52_16970 (GlgB) [WJI15282.1]; MWN52_16945 (GlgX) [WJI17698.1]; MWN52_00735 (GlgX) [WJI15874.1]
CBM50 (2): MWN52_15525 [WJI15010.1]; MWN52_11990 [WJI14358.1]

This is Pseudoxanthomonas winnipegensis ZSY-33.